A KEGG organism pathway
Organism: Loa loa (eye worm) (Eukaryotes > Animals > other Ecdysozoa > Nematodes)
Derived from the reference map by orthology, which does not show that the pathway is active here.

Interactions and regulation (reference wiring, genes placed by orthology):
- Acetylcholine activates LOAG_17205 [CHRM3].
- Dopamine activates LOAG_06589 [DRD1]/LOAG_01974 [DRD2]/LOAG_01975 [DRD2].
- 4-Aminobutanoate activates LOAG_05053 [GABRA] group (LOAG_05053 [GABRA], LOAG_01591 [GABRB], LOAG_10339 [GABRB], LOAG_16693 [GABRB], LOAG_17503 [GABRB], LOAG_05504 [GABRQ]).
- Serotonin activates LOAG_06972 [HTR1].
- LOAG_07357 [GPHA2] activates LOAG_18180 [TSHR].
- Porphyrin activates LOAG_05563 [TSPO] group (LOAG_05563 [TSPO], LOAG_05565 [TSPO], LOAG_05567 [TSPO], LOAG_05568 [TSPO]).
- L-Glutamate/L-Aspartate/L-Cysteate activates LOAG_07544 [GRM5].
- 4-Aminobutanoate activates LOAG_06902 [GABBR]/LOAG_07586 [GABBR].
- Progesterone activates LOAG_06659 [PGRMC1_2].
- Progesterone activates LOAG_06659 [PGRMC1_2].

Genes:
- LOAG_17205: G protein linked acetylcholine receptor isoform b [K04131]
- LOAG_06589: hypothetical protein [K04144]
- LOAG_01974: hypothetical protein [K04145]
- LOAG_01975: hypothetical protein [K04145]
- LOAG_06972: hypothetical protein [K04153]
- LOAG_06254: hypothetical protein [K04194]
- LOAG_10674: hypothetical protein [K01312; EC 3.4.21.4]
- LOAG_07357: hypothetical protein [K25483]
- LOAG_18180: leucine-rich repeat-containing G protein-coupled receptor [K04249]
- LOAG_07719: hypothetical protein [K04579]
- LOAG_07544: hypothetical protein [K04604]
- LOAG_06902: receptor family ligand binding region containing protein [K04615]
- LOAG_07586: metabotropic GABA-B receptor subtype 2 [K04615]
- LOAG_05053: hypothetical protein [K05175]
- LOAG_01591: excitatory GABA receptor EXP-1A [K05181]
- LOAG_10339: ACC-1 protein [K05181]
- LOAG_16693: gamma-aminobutyric acid receptor subunit beta [K05181]
- LOAG_17503: gamma-aminobutyric acid receptor subunit beta [K05181]
- LOAG_05504: hypothetical protein [K05192]
- LOAG_05563: hypothetical protein [K05770]
- LOAG_05565: hypothetical protein [K05770]
- LOAG_05567: hypothetical protein [K05770]
- LOAG_05568: hypothetical protein [K05770]
- LOAG_06659: hypothetical protein [K17278]

Compounds on the reference map, across all species:
ATP; ADP; UDP; L-Glutamate; Glycine; L-Aspartate; UTP; beta-Alanine; Adenosine; Taurine; 4-Aminobutanoate; Histamine; Tryptamine; Progesterone; Tyramine; L-Cysteate; L-Noradrenaline; Prostaglandin E2; Prostaglandin F2alpha; 1-Acyl-sn-glycerol 3-phosphate; Prostaglandin D2; Cortisol; Serotonin; L-Adrenaline; Sphinganine 1-phosphate; Prostaglandin I2; Morphine; Melatonin; Thyroxine; Acetylcholine; Leukotriene B4; Leukotriene C4; Thromboxane A2; Triiodothyronine; Dopamine; Octopamine; 2-Acetyl-1-alkyl-sn-glycero-3-phosphocholine; Porphyrin; Leukotriene D4; Leukotriene E4; Sphingosine 1-phosphate; Lipoxin A4; Calcitonin; Anandamide; N-Acetylaspartylglutamate; N-Arachidonyldopamine; N-Oleoyldopamine; 2-Arachidonoylglycerol; Endomorphin-1; Endomorphin-2; Bombesin; L-Homocysteic acid; Palmitoylethanolamide

The pathway described above: Neuroactive ligand-receptor interaction - Loa loa (eye worm)
KEGG pathway loa04080
Class: Environmental Information Processing > Signaling molecules and interaction
